L-aspartate degradation I

Organism: Zea mays
Source: CornCyc table of 20230103 (computationally predicted pathway/genome database)

Identifier: ASPARTATE-DEG1-PWY
Pathway class: L-aspartate Degradation
Evidence in the reference record: computational

Summary (from the reference record of this pathway):
In prokaryotes and eukaryotes the four-carbon amino acid aspartate is converted to the corresponding keto acid oxaloacetate by transamination using α-ketoglutarate as acceptor of the amino group. This reversible reaction also biosynthesizes aspartate (see pathway L-aspartate biosynthesis). Oxaloacetate is a tricarboxylic acid (TCA) cycle intermediate, as shown in the pathway link. Oxaloacetate can also be converted by phosphoenolpyruvate carboxykinase to phosphoenolpyruvate for use in gluconeogenesis (see pathway gluconeogenesis I). Aspartate is therefore a link between amino acid and carbohydrate metabolism. In addition, aspartate is a precursor for the biosynthesis of many other compounds including lysine, threonine, methionine and NAD+ (see aspartate superpathway and L-aspartate biosynthesis).

There are also several other routes for aspartate degradation. In mammals and most land vertebrates, aspartate can be degraded by entering the urea cycle at the point of citrulline, and is ultimately converted to fumarate (see pathway urea cycle). In another eukaryotic route, aspartate is degraded to malate as part of the reversible malate-aspartate shuttle found in liver, heart and kidney. This is one of several shuttle mechanisms used to transfer electrons from cytosolic NADH produced by glycolysis into the mitochondrion, because NADH itself cannot cross the inner mitochondrial membrane (see pathway L-aspartate degradation II). In prokaryotes, aspartate can be degraded to fumarate by aspartate ammonia-lyase (see pathway L-glutamate degradation II). [Voet04] [Gottschalk86] [Salway04a]

Steps:
1. L-aspartate + 2-oxoglutarate <=> oxaloacetate + L-glutamate (EC 2.6.1.1; ASPAMINOTRANS-RXN)
   enzyme: aspartate transaminase, encoded by Zm00001eb146400, Zm00001eb152450, Zm00001eb238900, Zm00001d018386, Zm00001eb348660

Genes (5): Zm00001eb146400, Zm00001eb152450, Zm00001eb238900, Zm00001d018386, Zm00001eb348660
